Protoheme biosynthesis in Porphyromonas cangingivalis

Class: Porphyrin-containing compound metabolism. Proteins placed by automatic annotation (unreviewed entries).

Member: coproporphyrinogen III oxidase (coproporphyrin-forming) (EC 1.3.3.15). Genes: HQ35_02690 (A0A0A2EXT1)
  coproporphyrinogen III + 3 O2 = coproporphyrin III + 3 H2O2 [RHEA:43436]
